# Trem2
Organism: Mus musculus (translated from human by orthology)
Evidence: text mining, prediction, high-throughput screens or automatic expansion of pathway diagrams; not curated as such by hand
Identifier: Q99NH8
Protein name: Triggering receptor expressed on myeloid cells 2

Text-mined or predicted regulation:
1. Transcription factors without a cited paper, each regulates transcription of Trem2: Cebpa, Gata3 [PAZAR, DoRothEA confidence D]